Organism: Thermomonas haemolytica. Proteins placed by automatic annotation (unreviewed entries).

Sub-pathway: 5-phospho-alpha-D-ribose 1-diphosphate from D-ribose 5-phosphate (route I)
Step 1 of 1: ribose-phosphate diphosphokinase (EC 2.7.6.1). Genes: prs (EDC34_105134, A0A4R3N8W0)
  D-ribose 5-phosphate + ATP = 5-phospho-alpha-D-ribose 1-diphosphate + AMP + H(+) [RHEA:15609]

Pathway: 5-phospho-alpha-D-ribose 1-diphosphate biosynthesis (metabolic intermediate biosynthesis) in Thermomonas haemolytica.
